Gluconeogenesis in Cuniculiplasma divulgatum PM4 JCM 30641

Genome GCF_900090055.1 (Thermoplasmatota); 3 of 6 orthologous groups present.

- PpsA, Phosphoenolpyruvate synthase/pyruvate phosphate dikinase (COG0574; EC 2.7.9.1;EC 2.7.9.2): CPM_RS02490 (WP_021789908.1, 891 aa)
  pyruvate + phosphate + ATP = phosphoenolpyruvate + AMP + diphosphate + H(+); pyruvate + ATP + H2O = phosphoenolpyruvate + AMP + phosphate + 2 H(+)
- PckG, Phosphoenolpyruvate carboxykinase, GTP-dependent (COG1274; EC 4.1.1.32): CPM_RS06380 (WP_145983979.1, 616 aa)
  oxaloacetate + GTP = phosphoenolpyruvate + GDP + CO2
- SuhB, Archaeal fructose-1,6-bisphosphatase (COG0483; EC 3.1.3.11): CPM_RS07155 (WP_021790100.1, 258 aa)
  beta-D-fructose 1,6-bisphosphate + H2O = beta-D-fructose 6-phosphate + phosphate
Not found in this genome: PckA (COG1866), Fbp (COG0158), FbpC (COG3855)
